Amino acid metabolism > biosynthesis > glutamate family > histidine > ATP phosphoribosyl transferase
Medicago truncatula, MapMan bin assignment (PLAZA 5.0)

Identifier: 4.1.1.2.2
Parent bin: Amino acid metabolism > biosynthesis > glutamate family > histidine

Genes assigned to this bin (2):
- Medtr2g006040
- Medtr4g130680
